# Bacillus anthracis Larissa

Carbohydrate-active enzymes of this genome, by CAZy family (locus or protein name [GenBank protein]).
Taxonomy ID: 1392
Lineage: cellular organisms; Bacteria; Bacillati; Bacillota; Bacilli; Caryophanales; Bacillaceae; Bacillus; Bacillus cereus group
Glycoside Hydrolases (GH) in 27 proteins; GlycosylTransferases (GT) in 44 proteins; Polysaccharide Lyases (PL) in 1 proteins; Carbohydrate Esterases (CE) in 11 proteins; Auxiliary Activitys (AA) in 2 proteins; Carbohydrate-Binding Modules (CBM) in 15 proteins

GH4
  AB893_26520 [ALC37243.1]
GH8
  AB893_13190 [ALC34746.1]
GH13
  AB893_03435 [ALC32965.1]
  AB893_17265 [ALC35497.1]
  AB893_02070 [ALC32720.1]
  AB893_20535 [ALC36128.1]
  AB893_06015 [ALC33435.1]
GH18
  AB893_18710 [ALC35776.1]
GH18+CBM2
  AB893_02140 [ALC32734.1]
GH23
  AB893_08590 [ALC33912.1]
  AB893_28850 [ALC37832.1]
GH25
  AB893_13820 [ALC34861.1]
  AB893_02625 [ALC32826.1]
  AB893_17040 [ALC35452.1]
GH32
  AB893_04155 [ALC33082.1]
GH73
  AB893_09110 [ALC34002.1]
GH113
  AB893_16205 [ALC37612.1]
GH126
  AB893_26590 [ALC37257.1]
GH170
  AB893_04495 [ALC33148.1]
  AB893_04320 [ALC33114.1]
  AB893_04350 [ALC33120.1]
GHnc
  AB893_09835 [ALC34133.1]
GT1
  AB893_13030 [ALC34716.1]
  AB893_10380 [ALC34232.1]
GT2
  AB893_11295 [ALC34397.1]
  AB893_28480 [ALC37759.1]
  AB893_08530 (fragment) [ALC33903.1]
  AB893_08155 [ALC33835.1]
  AB893_08560 (fragment) [ALC33907.1]
  AB893_27640 [ALC37461.1]
  AB893_27670 [ALC37467.1]
  AB893_06265 [ALC33482.1]
  AB893_06285 [ALC33485.1]
GT2+GT2
  AB893_14845 [ALC35053.1]
  AB893_02715 [ALC37529.1]
  AB893_17415 [ALC35525.1]
  AB893_14830 [ALC35050.1]
  AB893_02735 [ALC32847.1]
  AB893_14855 [ALC35054.1]
GT4
  AB893_26870 [ALC37311.1]
  AB893_07890 [ALC33784.1]
  AB893_27605 [ALC37454.1]
  AB893_26875 [ALC37312.1]
  AB893_26855 (fragment) [ALC37308.1]
  AB893_24340 [ALC36854.1]
GT4+GT4
  AB893_26850 (fragment) [ALC37307.1]
GT5
  AB893_24855 [ALC37650.1]
GT26
  AB893_27600 [ALC37453.1]
  AB893_14130 [ALC34918.1]
GT28
  AB893_02755 [ALC32851.1]
  AB893_19665 [ALC37623.1]
  AB893_21750 [ALC36361.1]
GT35
  AB893_24850 [ALC36952.1]
GT51
  AB893_27370 [ALC37409.1]
  AB893_07485 [ALC33712.1]
  AB893_02995 [ALC32881.1]
  AB893_05595 [ALC33355.1]
  AB893_11630 [ALC34460.1]
  AB893_07965 [ALC33799.1]
GT119
  AB893_19670 [ALC35962.1]
  AB893_20185 [ALC36061.1]
  AB893_21270 [ALC36268.1]
  AB893_06260 [ALC33481.1]
GT121
  AB893_08150 [ALC33834.1]
GTnc
  AB893_17390 (fragment) [ALC35520.1]
  AB893_08545 [ALC33905.1]
PLnc
  AB893_26845 [ALC37306.1]
CE4
  AB893_09200 [ALC34018.1]
  AB893_00810 [ALC32518.1]
  AB893_14470 [ALC34982.1]
  AB893_26495 [ALC37238.1]
  AB893_19140 [ALC35859.1]
  AB893_02335 [ALC32770.1]
  AB893_17875 [ALC35616.1]
  AB893_09860 [ALC34137.1]
  AB893_09795 [ALC34126.1]
CE9
  AB893_20745 [ALC37629.1]
CE14
  AB893_07885 [ALC33783.1]
AA10
  AB893_13935 [ALC34882.1]
AA10+CBM5
  AB893_13765 [ALC34852.1]
CBM34+GH13
  AB893_20530 [ALC36127.1]
CBM41+CBM48+GH13
  AB893_13450 [ALC34791.1]
CBM48+GH13
  AB893_24870 [ALC36955.1]
CBM50
  AB893_07610 [ALC33733.1]
  AB893_22635 [ALC36527.1]
  AB893_22800 [ALC36559.1]
  AB893_07645 [ALC33740.1]
CBM50+CBM50
  AB893_18890 [ALC35812.1]
CBM50+CBM50+GH18
  AB893_17825 [ALC35606.1]
CBM68+CBM48+GH13
  AB893_24040 [ALC36796.1]
CBM92
  AB893_16040 [ALC35269.1]